(R)-pantothenate biosynthesis in Nocardia tenerifensis

Class: Cofactor biosynthesis. Proteins placed by automatic annotation (unreviewed entries).

Sub-pathway: (R)-pantoate from 3-methyl-2-oxobutanoate
Step 1 of 2: 3-methyl-2-oxobutanoate hydroxymethyltransferase (EC 2.1.2.11). Genes: panB (DFR70_10728, A0A318K2W6)
  (6R)-5,10-methylene-5,6,7,8-tetrahydrofolate + 3-methyl-2-oxobutanoate + H2O = 2-dehydropantoate + (6S)-5,6,7,8-tetrahydrofolate [RHEA:11824]
Step 2 of 2: 2-dehydropantoate 2-reductase (EC 1.1.1.169). Genes: DFR70_112214 (A0A318JSV0), DFR70_108151 (A0A318JVW2), DFR70_101740 (A0A318KAG2)
  (R)-pantoate + NADP(+) = 2-dehydropantoate + NADPH + H(+) [RHEA:16233]

Sub-pathway: beta-alanine from L-aspartate
Step 1 of 1: aspartate 1-decarboxylase (EC 4.1.1.11). Genes: panD (DFR70_106430, A0A318K2V8)
  L-aspartate + H(+) = beta-alanine + CO2 [RHEA:19497]

Sub-pathway: (R)-pantothenate from (R)-pantoate and beta-alanine
Step 1 of 1: pantoate--beta-alanine ligase (AMP-forming) (EC 6.3.2.1). Genes: panC (DFR70_101678, A0A318KAV9), panC (DFR70_12143, A0A318KC40), panC (DFR70_106429, A0A318KN02)
  (R)-pantoate + beta-alanine + ATP = (R)-pantothenate + AMP + diphosphate + H(+) [RHEA:10912]
